L-phenylalanine biosynthesis in Quisquiliibacterium transsilvanicum

Class: Amino-acid biosynthesis. Proteins placed by automatic annotation (unreviewed entries).

Sub-pathway: phenylpyruvate from prephenate
Step 1 of 1: prephenate dehydratase (EC 4.2.1.51); chorismate mutase (EC 5.4.99.5). Genes: HNQ70_000712 (A0A7W8HF28)
  prephenate + H(+) = 3-phenylpyruvate + CO2 + H2O [RHEA:21648]
  chorismate = prephenate [RHEA:13897]
